Pathway: Starch and sucrose metabolism - Mycoplasma wenyonii
KEGG pathway mwe00500
Organism: Mycoplasma wenyonii (Prokaryotes > Bacteria > Mycoplasmatota > Mycoplasma)
The steps and any description are KEGG's general ones. This genome's genes are matched to them by orthology.
Class: Metabolism > Carbohydrate metabolism

[Reactions]
  D-Glucose 6-phosphate <=> D-Fructose 6-phosphate (R00771, EC 5.3.1.9). Catalysed by glucose-6-phosphate isomerase: WEN_00060.
  alpha,alpha-Trehalose => alpha,alpha'-Trehalose 6-phosphate. alpha,alpha-Trehalose + Protein N(pi)-phospho-L-histidine <=> alpha,alpha'-Trehalose 6-phosphate + Protein histidine (R02780, EC 2.7.1.201). Catalysed by sugar PTS system EIIA component: WEN_00050.
  Maltose => Maltose 6'-phosphate. Protein N(pi)-phospho-L-histidine + Maltose <=> Protein histidine + Maltose 6'-phosphate (R04111, EC 2.7.1.208). Catalysed by sugar PTS system EIIA component: WEN_00050.
